Organism: Teladorsagia circumcincta. Proteins placed by automatic annotation (unreviewed entries).

Member: protein xylosyltransferase (EC 2.4.2.26). Genes: TELCIR_04698 (A0A2G9UT66)
  L-seryl-[protein] + UDP-alpha-D-xylose = 3-O-(beta-D-xylosyl)-L-seryl-[protein] + UDP + H(+) [RHEA:50192]

Pathway: heparan sulfate biosynthesis (glycan metabolism) in Teladorsagia circumcincta.
